MapMan bin: RNA processing > organelle machinery > plastidial mRNA stabilisation > ribonucleoprotein (CP31)
Species: Carpinus fangiana
Database: MapMan bin assignment (PLAZA 5.0)
Identifier: 16.11.2.2
Parent bin: RNA processing > organelle machinery > plastidial mRNA stabilisation

Genes assigned to this bin (2):
- Cfa009518
- Cfa007323
